Organism: Sphingobacterium puteale. Proteins placed by automatic annotation (unreviewed entries).

Sub-pathway: L-asparagine from L-aspartate (ammonia route)
Step 1 of 1: aspartate--ammonia ligase (EC 6.3.1.1). Genes: asnA (D7322_03250, A0A420W3C4)
  L-aspartate + NH4(+) + ATP = L-asparagine + AMP + diphosphate + H(+) [RHEA:11372]

Pathway: L-asparagine biosynthesis (amino-acid biosynthesis) in Sphingobacterium puteale.
